Fatty acid degradation in Xenopus laevis
Subsystem of Path2Models BMID000000140919, a genome-scale metabolic model of Xenopus laevis. It holds 34 reactions and 41 genes.
The model assigns no subsystems; reactions are grouped by the KEGG pathway of their KEGG reaction, so a group may be only a fragment of its pathway. Arrows are two-way because the pipeline did not curate directions.

reaction | equation | compartment | EC | gene rule | PMID
myristoyl-CoA:acetylCoA C-myristoyltransferase | CoA + 3-oxopalmitoyl-CoA(4-) ⇌ acetyl-CoA(4-) + myristoyl-CoA(4-) | intracellular | 2.3.1.155, 2.3.1.16, 2.3.1.9 | hadhb.S or acaa2.L or acaa1.L | -
Lauroyl-CoA:acetyl-CoA C-acyltransferase | CoA + 3-oxotetradecanoyl-CoA ⇌ acetyl-CoA(4-) + lauroyl-CoA(4-) | intracellular | 2.3.1.155, 2.3.1.16, 2.3.1.9 | hadhb.S or acaa2.L or acaa1.L | -
Decanoyl-CoA:acetyl-CoA C-acyltransferase | CoA + 3-oxolauroyl-CoA ⇌ acetyl-CoA(4-) + decanoyl-CoA | intracellular | 2.3.1.155, 2.3.1.16, 2.3.1.9 | hadhb.S or acaa2.L or acaa1.L | -
Octanoyl-CoA:acetyl-CoA C-acyltransferase | CoA + 3-oxodecanoyl-CoA ⇌ acetyl-CoA(4-) + octanoyl-CoA(4-) | intracellular | 2.3.1.155, 2.3.1.16, 2.3.1.9 | hadhb.S or acaa2.L or acaa1.L | -
Hexanoyl-CoA:acetyl-CoA C-acyltransferase | CoA + 3-oxooctanoyl-CoA ⇌ acetyl-CoA(4-) + hexanoyl-CoA | intracellular | 2.3.1.155, 2.3.1.16, 2.3.1.9 | hadhb.S or acaa2.L or acaa1.L | -
butanoyl-CoA:acetyl-CoA C-butanoyltransferase | CoA + 3-oxohexanoyl-CoA ⇌ acetyl-CoA(4-) + butanoyl-CoA | intracellular | 2.3.1.155, 2.3.1.16, 2.3.1.9 | hadhb.S or acaa2.L or acat2.L or acat2.S or MGC81403 or acat1.L or acat1.S or acaa1.L | -
Acetyl-CoA:acetyl-CoA C-acetyltransferase | CoA + acetoacetyl-CoA(4-) ⇌ 2 acetyl-CoA(4-) | intracellular | 2.3.1.16, 2.3.1.9 | acat2.L or acat2.S or MGC81403 or acat1.L or acat1.S | -
Butanoyl-CoA:oxygen 2-oxidoreductase | H(+) + crotonoyl-CoA(4-) + FADH2 ⇌ H(+) + butanoyl-CoA + FAD | intracellular | 1.3.3.6, 1.3.8.1, 1.3.8.7, 1.3.99.-, 1.3.99.2, 1.3.99.3 | acads.L or acadm.L or acadm.S or acox1.S or acox1.L | -
Hexanoyl-CoA:(acceptor) 2,3-oxidoreductase | H(+) + FADH2 + trans-hex-2-enoyl-CoA ⇌ H(+) + hexanoyl-CoA + FAD | intracellular | 1.3.3.6, 1.3.8.1, 1.3.8.7, 1.3.8.8, 1.3.99.-, 1.3.99.13, 1.3.99.2, 1.3.99.3 | acads.L or acadm.L or acadm.S or acadl.L or acox1.S or acox1.L | -
Octanoyl-CoA:oxygen 2-oxidoreductase | H(+) + octanoyl-CoA(4-) + FAD ⇌ H(+) + FADH2 + trans-oct-2-enoyl-CoA | intracellular | 1.3.3.6, 1.3.8.7, 1.3.8.8, 1.3.99.-, 1.3.99.13, 1.3.99.3 | acadm.L or acadm.S or acadl.L or acox1.S or acox1.L | -
(S)-Hydroxyoctanoyl-CoA hydro-lyase | H2O + trans-oct-2-enoyl-CoA ⇌ (S)-3-hydroxyoctanoyl-CoA | intracellular | 4.2.1.17, 4.2.1.74 | hadha.S or echs1.L | -
(S)-hydroxyoctanoyl-CoA:NAD+ oxidoreductase | H(+) + NADH(2-) + 3-oxooctanoyl-CoA ⇌ (S)-3-hydroxyoctanoyl-CoA + NAD(+) | intracellular | 1.1.1.211, 1.1.1.35 | hadha.S or hadh.L | -
(S)-3-Hydroxyhexadecanoyl-CoA:NAD+ oxidoreductase | H(+) + NADH(2-) + 3-oxopalmitoyl-CoA(4-) ⇌ NAD(+) + (S)-3-hydroxypalmitoyl-CoA | intracellular | 1.1.1.211, 1.1.1.35 | hadha.S or hadh.L | -
(S)-3-Hydroxyhexadecanoyl-CoA hydro-lyase | H2O + (E)-hexadec-2-enoyl-CoA ⇌ (S)-3-hydroxypalmitoyl-CoA | intracellular | 4.2.1.17, 4.2.1.74 | hadha.S or echs1.L | -
(S)-3-Hydroxytetradecanoyl-CoA:NAD+ oxidoreductase | H(+) + NADH(2-) + 3-oxotetradecanoyl-CoA ⇌ (S)-3-hydroxytetradecanoyl-CoA + NAD(+) | intracellular | 1.1.1.211, 1.1.1.35 | hadha.S or hadh.L | -
(S)-3-Hydroxytetradecanoyl-CoA hydro-lyase | H2O + trans-tetradec-2-enoyl-CoA ⇌ (S)-3-hydroxytetradecanoyl-CoA | intracellular | 4.2.1.17, 4.2.1.74 | hadha.S or echs1.L | -
(S)-3-hydroxydodecanoyl-CoA:NAD+ oxidoreductase | H(+) + NADH(2-) + 3-oxolauroyl-CoA ⇌ (S)-3-hydroxylauroyl-CoA + NAD(+) | intracellular | 1.1.1.211, 1.1.1.35 | hadha.S or hadh.L | -
(S)-3-Hydroxydodecanoyl-CoA hydro-lyase | H2O + trans-dodec-2-enoyl-CoA(4-) ⇌ (S)-3-hydroxylauroyl-CoA | intracellular | 4.2.1.17, 4.2.1.74 | hadha.S or echs1.L | -
(S)-hydroxydecanoyl-CoA:NAD+ oxidoreductase | H(+) + NADH(2-) + 3-oxodecanoyl-CoA ⇌ (S)-3-hydroxydecanoyl-CoA + NAD(+) | intracellular | 1.1.1.211, 1.1.1.35 | hadha.S or hadh.L | -
(S)-Hydroxydecanoyl-CoA hydro-lyase | H2O + trans-dec-2-enoyl-CoA ⇌ (S)-3-hydroxydecanoyl-CoA | intracellular | 4.2.1.17, 4.2.1.74 | hadha.S or echs1.L | -
(S)-hydroxyhexanoyl-CoA:NAD+ oxidoreductase | H(+) + NADH(2-) + 3-oxohexanoyl-CoA ⇌ (S)-3-hydroxyhexanoyl-CoA + NAD(+) | intracellular | 1.1.1.211, 1.1.1.35 | hadha.S or hadh.L | -
(S)-Hydroxyhexanoyl-CoA hydro-lyase | H2O + trans-hex-2-enoyl-CoA ⇌ (S)-3-hydroxyhexanoyl-CoA | intracellular | 4.2.1.-, 4.2.1.17, 4.2.1.74 | hadha.S or echs1.L | -
(S)-3-Hydroxybutanoyl-CoA:NAD+ oxidoreductase | H(+) + NADH(2-) + acetoacetyl-CoA(4-) ⇌ (S)-3-hydroxybutanoyl-CoA(4-) + NAD(+) | intracellular | 1.1.1.157, 1.1.1.211, 1.1.1.35 | hadh.L | -
(S)-3-Hydroxybutanoyl-CoA hydro-lyase | H2O + crotonoyl-CoA(4-) ⇌ (S)-3-hydroxybutanoyl-CoA(4-) | intracellular | 4.2.1.-, 4.2.1.116, 4.2.1.17, 4.2.1.55 | hadha.S or echs1.L | -
primary_alcohol:NAD+ oxidoreductase | H(+) + NADH(2-) + aldehyde ⇌ NAD(+) + a primary alcohol | intracellular | 1.1.1.1, 1.1.1.71 | adh1c.S or adh6.L or MGC83376 or adh5.L or adh7.S | -
Aldehyde:NAD+ oxidoreductase | H2O + aldehyde + NAD(+) ⇌ 2 H(+) + NADH(2-) + fatty acid anion | intracellular | 1.2.1.3, 1.2.1.5 | aldh9a1.S or aldh3a2.S or aldh2.L or aldh7a1.L or aldh3a2.L or aldh16a1.S | -
Decanoyl-CoA:(acceptor) 2,3-oxidoreductase | H(+) + FADH2 + trans-dec-2-enoyl-CoA ⇌ H(+) + decanoyl-CoA + FAD | intracellular | 1.3.3.6, 1.3.8.7, 1.3.8.8, 1.3.99.-, 1.3.99.13, 1.3.99.3 | acadm.L or acadm.S or acadl.L or acox1.S or acox1.L | -
Lauroyl-CoA:(acceptor) 2,3-oxidoreductase | H(+) + lauroyl-CoA(4-) + FAD ⇌ H(+) + FADH2 + trans-dodec-2-enoyl-CoA(4-) | intracellular | 1.3.3.6, 1.3.8.7, 1.3.8.8, 1.3.99.-, 1.3.99.13, 1.3.99.3 | acadm.L or acadm.S or acadl.L or acox1.S or acox1.L | -
Tetradecanoyl-CoA:(acceptor) 2,3-oxidoreductase | H(+) + myristoyl-CoA(4-) + FAD ⇌ H(+) + FADH2 + trans-tetradec-2-enoyl-CoA | intracellular | 1.3.3.6, 1.3.8.7, 1.3.8.8, 1.3.8.9, 1.3.99.-, 1.3.99.13, 1.3.99.3 | acadm.L or acadm.S or acadl.L or acox1.S or acox1.L | -
cis,cis-3,6-Dodecadienoyl-CoA delta3-cis-delta2-trans-isomerase | trans,cis-Lauro-2,6-dienoyl-CoA ⇌ cis,cis-3,6-Dodecadienoyl-CoA | intracellular | 5.3.3.8 | eci1.L or eci2.L | -
Glutaryl-CoA:(acceptor) 2,3-oxidoreductase (decarboxylating) | H(+) + CO(2) + crotonoyl-CoA(4-) + FADH2 ⇌ 2 H(+) + glutaryl-CoA(5-) + FAD | intracellular | 1.3.8.6, 1.3.99.7 | gcdh.L | -
Palmitoyl-CoA:oxygen 2-oxidoreductase | H(+) + palmitoyl-CoA + FAD ⇌ H(+) + FADH2 + (E)-hexadec-2-enoyl-CoA | intracellular | 1.3.3.6, 1.3.8.7, 1.3.8.8, 1.3.8.9, 1.3.99.-, 1.3.99.13, 1.3.99.3 | acadm.L or acadm.S or acadl.L or acox1.S or acox1.L | -
Palmitate:CoA ligase (AMP-forming) | diphosphate(3-) + AMP + palmitoyl-CoA ⇌ palmitate + CoA + ATP | intracellular | 6.2.1.12, 6.2.1.3 | acsl4.S or acsbg2.L or acsl1.L or acsl1.S or ppt1.L or ppt2.L or ppt2l.L | -
Palmitoyl-CoA:L-carnitine O-palmitoyltransferase | (R)-carnitine + palmitoyl-CoA ⇌ CoA + (S)-palmitoylcarnitine | intracellular | 2.3.1.21 | cpt1al.L or cpt2.S or cpt1b.L | -